# Xylella fastidiosa subsp. fastidiosa Bakersfield-8

Carbohydrate-active enzymes of this genome, by CAZy family (locus or protein name [GenBank protein]).
Taxonomy ID: 644356
Lineage: cellular organisms; Bacteria; Pseudomonadati; Pseudomonadota; Gammaproteobacteria; Lysobacterales; Lysobacteraceae; Xylella; Xylella fastidiosa
Glycoside Hydrolases (GH) in 26 proteins; GlycosylTransferases (GT) in 28 proteins; Carbohydrate Esterases (CE) in 2 proteins; Carbohydrate-Binding Modules (CBM) in 5 proteins

GH2
  IUD20_09830 [QPC11987.1]
GH3
  IUD20_07480 (NagZ) [QPC10168.1]
  IUD20_09835 [QPC10580.1]
  IUD20_08830 (BglX) [QPC10407.1]
GH5
  IUD20_11010 [QPC10785.1]
GH5+CBM2
  IUD20_09955 [QPC10602.1]
GH5+CBM63
  IUD20_09980 [QPC10607.1]
GH6+CBM2
  IUD20_02795 [QPC11863.1]
GH18
  IUD20_09820 [QPC11986.1]
GH20
  IUD20_09825 [QPC10579.1]
GH23
  IUD20_09580 [QPC10535.1]
  IUD20_03185 [QPC11872.1]
GH24
  IUD20_06025 [QPC09931.1]
  IUD20_05380 [QPC11767.1]
GH25
  IUD20_07605 (fragment) [QPC11951.1]
GH28
  IUD20_08000 [QPC10261.1]
GH29
  IUD20_00390 [QPC10908.1]
  IUD20_11035 [QPC10790.1]
GH35
  IUD20_09855 [QPC10583.1]
GH92
  IUD20_09850 [QPC10582.1]
GH103
  IUD20_06700 (MltB) [QPC10044.1]
GH144
  IUD20_07900 [QPC10242.1]
GH186
  IUD20_10905 [QPC10764.1]
GHnc
  IUD20_11420 (fragment) [QPC12046.1]
  IUD20_07315 [QPC10141.1]
  IUD20_06705 [QPC10045.1]
GT2
  IUD20_00715 [QPC10964.1]
  IUD20_08300 [QPC10313.1]
  IUD20_06275 (MdoH) [QPC09973.1]
  IUD20_06225 [QPC11922.1]
  IUD20_04305 [QPC11577.1]
  IUD20_06220 [QPC09964.1]
  IUD20_07125 [QPC10115.1]
GT4
  IUD20_09695 [QPC10555.1]
  IUD20_07515 [QPC10175.1]
  IUD20_03635 [QPC11464.1]
  IUD20_09665 [QPC10550.1]
  IUD20_00370 [QPC10904.1]
GT4+GT4
  IUD20_08320 [QPC10317.1]
  IUD20_09655 [QPC10548.1]
GT9
  IUD20_06585 [QPC10028.1]
GT19
  IUD20_01630 (LpxB) [QPC11121.1]
GT26
  IUD20_07500 [QPC10172.1]
GT28
  IUD20_10030 (MurG) [QPC10617.1]
GT30
  IUD20_00385 (WaaA) [QPC10907.1]
GT51
  IUD20_09125 [QPC10456.1]
  IUD20_06965 (PbpC) [QPC10086.1]
  IUD20_09670 (MrcB) [QPC11985.1]
  IUD20_05865 (MtgA) [QPC09904.1]
GT70
  IUD20_07505 [QPC10173.1]
GT119
  IUD20_10035 (FtsW) [QPC10618.1]
  IUD20_02980 (RodA) [QPC11350.1]
GT121
  IUD20_04300 [QPC11576.1]
  IUD20_00375 [QPC10905.1]
CE9
  IUD20_03615 (NagA) [QPC11460.1]
CE11
  IUD20_10000 [QPC10611.1]
CBM50
  IUD20_09505 [QPC10522.1]
  IUD20_09790 [QPC10574.1]